Organism: Natronomonas pharaonis DSM 2160, genome GCF_000026045.1 (Euryarchaeota); 5 of 15 orthologous groups of one pathway present.

- FabG, 3-oxoacyl-[acyl-carrier-protein] reductase (COG1028; EC 1.1.1.100): NP_RS01285 (WP_011321978.1, 245 aa), NP_RS01335 (WP_011321988.1, 253 aa), NP_RS01835 (WP_011322090.1, 246 aa), NP_RS02975 (WP_011322320.1, 240 aa), NP_RS03235 (WP_011322373.1, 262 aa), NP_RS04730 (WP_011322673.1, 258 aa), NP_RS05485 (WP_011322829.1, 258 aa), NP_RS09140 (WP_011323560.1, 269 aa), NP_RS10300 (WP_011323790.1, 251 aa), NP_RS10590 (WP_011323846.1, 288 aa), NP_RS10800 (WP_011323892.1, 263 aa), NP_RS11730 (WP_011324084.1, 231 aa), NP_RS13325 (WP_011324407.1, 289 aa)
  a (3R)-hydroxyacyl-[ACP] + NADP(+) = a 3-oxoacyl-[ACP] + NADPH + H(+)
- PaaJ, Acetyl-CoA acetyltransferase (COG0183; EC 2.3.1.9): NP_RS05465 (WP_011322825.1, 388 aa), NP_RS05575 (WP_011322848.1, 384 aa), NP_RS06420 (WP_011323019.1, 393 aa), NP_RS06435 (WP_049939544.1, 383 aa), NP_RS08455 (WP_011323421.1, 389 aa), NP_RS08500 (WP_011323430.1, 384 aa), NP_RS09020 (WP_011323534.1, 384 aa), NP_RS11310 (WP_011323996.1, 382 aa)
  2 acetyl-CoA = acetoacetyl-CoA + CoA
- FadB, 3-hydroxyacyl-CoA dehydrogenase (COG1250; EC 1.1.1.35): NP_RS04745 (WP_011322676.1, 285 aa), NP_RS06480 (WP_011323031.1, 295 aa), NP_RS06800 (WP_011323093.1, 651 aa), NP_RS10685 (WP_011323868.1, 655 aa)
  a (3S)-3-hydroxyacyl-CoA + NAD(+) = a 3-oxoacyl-CoA + NADH + H(+)
- CaiD, Enoyl-CoA hydratase/carnithine racemase (COG1024; EC 4.2.1.17;EC 4.2.1.149): NP_RS00085 (WP_011321746.1, 255 aa), NP_RS03660 (WP_011322457.1, 263 aa), NP_RS06485 (WP_011323032.1, 273 aa), NP_RS06800 (WP_011323093.1, 651 aa), NP_RS07260 (WP_011323183.1, 272 aa), NP_RS08490 (WP_011323428.1, 254 aa), NP_RS09470 (WP_011323623.1, 232 aa), NP_RS10685 (WP_011323868.1, 655 aa)
  (1) a 4-saturated-(3S)-3-hydroxyacyl-CoA = a (3E)-enoyl-CoA + H2O. (2) a (3S)-3-hydroxyacyl-CoA = a (2E)-enoyl-CoA + H2O; (R)-carnitinyl-CoA = crotonobetainyl-CoA + H2O
- CaiA, Acyl-CoA dehydrogenase (COG1960; EC 1.3.99.-): NP_RS03985 (WP_011322523.1, 381 aa), NP_RS04365 (WP_011322601.1, 405 aa), NP_RS04645 (WP_011322658.1, 374 aa), NP_RS06455 (WP_011323026.1, 387 aa), NP_RS06475 (WP_011323030.1, 379 aa), NP_RS07255 (WP_011323182.1, 603 aa), NP_RS07425 (WP_011323217.1, 384 aa), NP_RS08555 (WP_011323441.1, 388 aa), NP_RS10015 (WP_011323732.1, 384 aa), NP_RS10430 (WP_011323814.1, 406 aa), NP_RS10530 (WP_011323834.1, 388 aa), NP_RS13615 (WP_011324468.1, 387 aa)
Not found in this genome: AccA (COG0825), AccB (COG0511), AccC (COG0439), AccD (COG0777), FabD (COG0331), FabH (COG0332), FabA (COG0764), FabI (COG0623), FabB (COG0304), AcpP (COG0236)

Pathway or system: Fatty acids biosynthesis.
